Isopentenyl diphosphate biosynthesis via mevalonate pathway in Haloarcula vallismortis ATCC 29715

Class: Isoprenoid biosynthesis. Proteins placed by automatic annotation (unreviewed entries).

Sub-pathway: isopentenyl diphosphate from (R)-mevalonate
Step 1 of 3: mevalonate kinase (EC 2.7.1.36). Genes: mvk (C437_09998, M0JFJ8)
  (R)-mevalonate + ATP = (R)-5-phosphomevalonate + ADP + H(+) [RHEA:17065]
